Organism: Cucumis sativus L.
Source: MapMan bin assignment (PLAZA 5.0)

MIP family (32):
CsaV3_3G041460, CsaV3_5G001290, CsaV3_3G035770, CsaV3_6G013910, CsaV3_6G036400, CsaV3_2G015640, CsaV3_5G026290, CsaV3_4G002050, CsaV3_6G039550, CsaV3_5G008950, CsaV3_3G041470, CsaV3_7G001080, CsaV3_6G040100, CsaV3_1G007650, CsaV3_2G030920, CsaV3_6G039500, CsaV3_5G008940, CsaV3_5G004290, CsaV3_3G013640, CsaV3_3G039780, CsaV3_6G039530, CsaV3_3G021600, CsaV3_7G033520, CsaV3_5G008960, CsaV3_5G036290,
CsaV3_6G051150, CsaV3_3G036190, CsaV3_6G039540, CsaV3_5G001300, CsaV3_5G005190, CsaV3_6G039520, CsaV3_4G013360

Anion channel (4):
CsaV3_3G003380, CsaV3_3G045580, CsaV3_5G000940, CsaV3_7G003500

Anion channel (12):
CsaV3_5G034160, CsaV3_1G043760, CsaV3_3G049340, CsaV3_1G003740, CsaV3_6G037030, CsaV3_6G008820, CsaV3_1G043740, CsaV3_1G043730, CsaV3_3G037990, CsaV3_6G041130, CsaV3_5G002280, CsaV3_1G043750

Copper cation channel (6):
CsaV3_1G034650, CsaV3_1G035760, CsaV3_1G035770, CsaV3_3G034410, CsaV3_4G025720, CsaV3_6G031870

Magnesium cation transporter (1):
CsaV3_3G035950

Calcium-dependent anion channel (1):
CsaV3_7G034930

MCU calcium uniporter complex (6):
CsaV3_3G044880, CsaV3_2G017450, CsaV3_6G013270, CsaV3_6G042480, CsaV3_4G036940, CsaV3_2G003630

Fluoride anion export channel (1):
CsaV3_5G023150

Mechanosensitive ion channel (1):
CsaV3_7G028480

VIC superfamily (32):
CsaV3_1G001610, CsaV3_1G005040, CsaV3_1G015510, CsaV3_1G029500, CsaV3_1G029650, CsaV3_1G032620, CsaV3_2G007530, CsaV3_3G005930, CsaV3_3G008110, CsaV3_3G012690, CsaV3_3G019160, CsaV3_3G028050, CsaV3_3G028070, CsaV3_3G028080, CsaV3_3G028090, CsaV3_3G041910, CsaV3_3G042240, CsaV3_3G046580, CsaV3_3G046820, CsaV3_3G047190, CsaV3_5G000590, CsaV3_5G023870, CsaV3_5G029810, CsaV3_5G030100, CsaV3_5G030110,
CsaV3_5G038390, CsaV3_6G014000, CsaV3_6G039580, CsaV3_6G039590, CsaV3_6G051480, CsaV3_7G004450, CsaV3_7G015050

CorA family (11):
CsaV3_4G014670, CsaV3_6G033700, CsaV3_3G032740, CsaV3_2G013710, CsaV3_3G019260, CsaV3_1G014320, CsaV3_7G007710, CsaV3_2G013190, CsaV3_7G007720, CsaV3_4G022020, CsaV3_1G032710

AMT family (8):
CsaV3_3G033490, CsaV3_3G028490, CsaV3_3G011530, CsaV3_2G010040, CsaV3_2G012160, CsaV3_2G010060, CsaV3_2G031810, CsaV3_6G047560

Mechanosensitive ion channel (10):
CsaV3_1G040800, CsaV3_2G010960, CsaV3_2G030270, CsaV3_3G006870, CsaV3_3G008770, CsaV3_4G035980, CsaV3_4G035990, CsaV3_4G036000, CsaV3_6G012580, CsaV3_7G001300

Mechanosensitive cation channel (2):
CsaV3_6G047370, CsaV3_3G000630

Calcium-permeable channel (9):
CsaV3_6G047480 CsaV3_6G052110 CsaV3_2G034640 CsaV3_3G001190 CsaV3_1G046140 CsaV3_5G036560 CsaV3_5G033040 CsaV3_7G028590 CsaV3_2G025840

Ligand-gated cation channel (32):
CsaV3_2G035010, CsaV3_2G032690, CsaV3_1G029440, CsaV3_2G035000, CsaV3_4G033300, CsaV3_3G044000, CsaV3_6G022420, CsaV3_4G033320, CsaV3_4G037470, CsaV3_2G032700, CsaV3_2G027940, CsaV3_6G047880, CsaV3_2G026660, CsaV3_2G032680, CsaV3_1G029560, CsaV3_2G032710, CsaV3_7G003670, CsaV3_2G032670, CsaV3_2G026640, CsaV3_4G033310, CsaV3_2G035020, CsaV3_2G026650, CsaV3_6G031790, CsaV3_1G029580, CsaV3_1G029430,
CsaV3_2G026670, CsaV3_1G031180, CsaV3_6G022440, CsaV3_2G035030, CsaV3_7G001940, CsaV3_2G029180, CsaV3_6G022410

MapMan bin: Solute transport > channels
Identifier: 24.3
Parent bin: Solute transport
Child terms with annotated genes: Solute transport > channels > MIP family (32); Solute transport > channels > anion channel (SLAC) (4); Solute transport > channels > anion channel (QUAC/ALMT) (12); Solute transport > channels > copper cation channel (COPT) (6); Solute transport > channels > magnesium cation transporter (MMgT) (1); Solute transport > channels > calcium-dependent anion channel (Ca-ClC) (1); Solute transport > channels > MCU calcium uniporter complex (6); Solute transport > channels > fluoride anion export channel (FEX) (1); Solute transport > channels > mechanosensitive ion channel (Piezo) (1); Solute transport > channels > VIC superfamily (32); Solute transport > channels > CorA family (11); Solute transport > channels > AMT family (8); Solute transport > channels > mechanosensitive ion channel (MSL) (10); Solute transport > channels > mechanosensitive cation channel (MCA) (2); Solute transport > channels > calcium-permeable channel (OSCA) (9); Solute transport > channels > ligand-gated cation channel (GLR) (32)
